Organism: Mesobacillus zeae. Proteins placed by automatic annotation (unreviewed entries).

Other members. Genes: efp (D1970_14895, A0A398B839)

Pathway: polypeptide chain elongation (protein biosynthesis) in Mesobacillus zeae.
